4-aminobutanoate degradation in Epicoccum nigrum

Class: Amino-acid degradation. Proteins placed by automatic annotation (unreviewed entries).

Member: succinate-semialdehyde dehydrogenase (NAD(+)) (EC 1.2.1.24); succinate-semialdehyde dehydrogenase [NAD(P)(+)] (EC 1.2.1.16); succinate-semialdehyde dehydrogenase (NADP(+)) (EC 1.2.1.79). Genes: B5807_11801 (A0A1Y2LHW0)
  succinate semialdehyde + NAD(+) + H2O = succinate + NADH + 2 H(+) [RHEA:13217]
  succinate semialdehyde + NADP(+) + H2O = succinate + NADPH + 2 H(+) [RHEA:13213]
